Cyanoamino acid metabolism - Sinorhizobium kummerowiae
KEGG pathway skm00460
Organism: Sinorhizobium kummerowiae (Prokaryotes > Bacteria > Alphaproteobacteria > Sinorhizobium)
Projected from a reference pathway through KEGG orthologs, so not all of it need apply to this organism.
Class: Metabolism > Metabolism of other amino acids

[Reactions]
  3-Cyano-L-alanine => gamma-Glutamyl-beta-cyanoalanine. 3-Cyano-L-alanine + L-Glutamate <=> gamma-Glutamyl-beta-cyanoalanine + H2O (R03970, EC 2.3.2.2). Catalysed by gamma-glutamyltranspeptidase / glutathione hydrolase: ggt (PZL22_000703).
  3-Aminopropiononitrile => gamma-Glutamyl-beta-aminopropiononitrile. 3-Aminopropiononitrile + L-Glutamate <=> gamma-Glutamyl-beta-aminopropiononitrile + H2O (R03971, EC 2.3.2.2). Catalysed by gamma-glutamyltranspeptidase / glutathione hydrolase: ggt.
  Dhurrin => (S)-4-Hydroxymandelonitrile. Dhurrin + H2O <=> (S)-4-Hydroxymandelonitrile + beta-D-Glucose (R10035, EC 3.2.1.21). Catalysed by beta-glucosidase: PZL22_003207.
  Glycine <=> L-Serine. 5,10-Methylenetetrahydrofolate + Glycine + H2O <=> Tetrahydrofolate + L-Serine (R00945, EC 2.1.2.1). Catalysed by glycine hydroxymethyltransferase: PZL22_004826.
  Prunasin => Mandelonitrile. Prunasin + H2O <=> Mandelonitrile + D-Glucose (R02558, EC 3.2.1.21). Catalysed by beta-glucosidase: PZL22_003207.
  Amygdalin => Prunasin. Prunasin + D-Glucose <=> Amygdalin + H2O (R02985, EC 3.2.1.21). Catalysed by beta-glucosidase: PZL22_003207.
  Lotaustralin => (2R)-2-Hydroxy-2-methylbutanenitrile. Lotaustralin + H2O <=> (2R)-2-Hydroxy-2-methylbutanenitrile + beta-D-Glucose (R10039, EC 3.2.1.21). Catalysed by beta-glucosidase: PZL22_003207.
  Linamarin => Acetone cyanohydrin. Linamarin + H2O <=> Acetone cyanohydrin + beta-D-Glucose (R10040, EC 3.2.1.21). Catalysed by beta-glucosidase: PZL22_003207.

[Compounds on the reference map, across all species]
Ammonia; Glycine; L-Aspartate; L-Serine; L-Phenylalanine; L-Tyrosine; L-Cysteine; L-Asparagine; L-Valine; Glutamate; L-Isoleucine; Formamide; Mandelonitrile; Prunasin; Hydrogen cyanide; Alanine; Linamarin; 3-Cyano-L-alanine; Acetone cyanohydrin; N-Hydroxy-L-tyrosine; (E)-2-Methylpropanal oxime; (S)-4-Hydroxymandelonitrile; (E)-4-Hydroxyphenylacetaldoxime; Dhurrin; 3-Aminopropiononitrile; gamma-Glutamyl-beta-cyanoalanine; alpha-Aminopropiononitrile; gamma-Amino-gamma-cyanobutanoate; gamma-Glutamyl-beta-aminopropiononitrile; Amygdalin; Lotaustralin; N,N-Dihydroxy-L-tyrosine; Phenylacetonitrile; (Z)-Phenylacetaldehyde oxime; (2R)-2-Hydroxy-2-methylbutanenitrile; (E)-2-Methylbutanal oxime; N-Hydroxy-L-phenylalanine; (E)-Phenylacetaldoxime; N,N-Dihydroxy-L-phenylalanine; N-Hydroxy-L-isoleucine; N,N-Dihydroxy-L-isoleucine; (Z)-2-Methylbutanal oxime; N-Hydroxy-L-valine; N,N-Dihydroxy-L-valine; (Z)-2-Methylpropanal oxime

[Related pathways]
  Alanine, aspartate and glutamate metabolism; Glycine, serine and threonine metabolism; Cysteine and methionine metabolism; Valine, leucine and isoleucine biosynthesis; Tyrosine metabolism; Phenylalanine metabolism; beta-Alanine metabolism; Selenocompound metabolism; D-Amino acid metabolism; Glutathione metabolism; Nitrogen metabolism
